MapMan bin: Amino acid metabolism > biosynthesis > aspartate family > aspartate-derived amino acids > methionine > salvage pathway > acireductone dioxygenase (ARD)
Species: Arabidopsis thaliana
Database: MapMan bin assignment (PLAZA 5.0)
Identifier: 4.1.2.2.6.4.5
Parent bin: Amino acid metabolism > biosynthesis > aspartate family > aspartate-derived amino acids > methionine > salvage pathway

Genes assigned to this bin (4):
- ARD1 (acireductone dioxygenase 1)
- ARD4 (RmlC-like cupins superfamily protein)
- ATARD2 (RmlC-like cupins superfamily protein)
- ARD3 (acireductone dioxygenase 3)
